Peptidyl-diphthamide biosynthesis in Heterotrigona itama

Class: Protein modification. Proteins placed by automatic annotation (unreviewed entries).

Member: 2-(3-amino-3-carboxypropyl)histidine synthase (EC 2.5.1.108). Genes: MHI_LOCUS138416 (A0A6V7GVA2)
  L-histidyl-[translation elongation factor 2] + S-adenosyl-L-methionine = 2-[(3S)-amino-3-carboxypropyl]-L-histidyl-[translation elongation factor 2] + S-methyl-5'-thioadenosine + H(+) [RHEA:36783]
Other members. Genes: MHI_LOCUS56820 (A0A6V7GY57)
